Vesicle trafficking > Golgi-ER retrograde trafficking > Coat protein I (COPI) coatomer machinery > coat protein complex > cargo adaptor F-subcomplex
Magnolia biondii, MapMan bin assignment (PLAZA 5.0)

Identifier: 22.2.1.1.4
Parent bin: Vesicle trafficking > Golgi-ER retrograde trafficking > Coat protein I (COPI) coatomer machinery > coat protein complex
Child terms with annotated genes: Vesicle trafficking > Golgi-ER retrograde trafficking > Coat protein I (COPI) coatomer machinery > coat protein complex > cargo adaptor F-subcomplex > subunit beta (2); Vesicle trafficking > Golgi-ER retrograde trafficking > Coat protein I (COPI) coatomer machinery > coat protein complex > cargo adaptor F-subcomplex > subunit gamma (1); Vesicle trafficking > Golgi-ER retrograde trafficking > Coat protein I (COPI) coatomer machinery > coat protein complex > cargo adaptor F-subcomplex > subunit delta (5); Vesicle trafficking > Golgi-ER retrograde trafficking > Coat protein I (COPI) coatomer machinery > coat protein complex > cargo adaptor F-subcomplex > subunit zeta (4)

Vesicle trafficking > Golgi-ER retrograde trafficking > Coat protein I (COPI) coatomer machinery > coat protein complex > cargo adaptor F-subcomplex > subunit beta (2):
MBI14_g10731_MAGBIO, MBI16_g09349_MAGBIO

Vesicle trafficking > Golgi-ER retrograde trafficking > Coat protein I (COPI) coatomer machinery > coat protein complex > cargo adaptor F-subcomplex > subunit gamma (1):
MBI16_g37751_MAGBIO

Vesicle trafficking > Golgi-ER retrograde trafficking > Coat protein I (COPI) coatomer machinery > coat protein complex > cargo adaptor F-subcomplex > subunit delta (5):
- MBI14_g22163_MAGBIO
- MBI15_g36822_MAGBIO
- MBI15_g43444_MAGBIO
- MBI19_g28319_MAGBIO
- MBI19_g42889_MAGBIO

Vesicle trafficking > Golgi-ER retrograde trafficking > Coat protein I (COPI) coatomer machinery > coat protein complex > cargo adaptor F-subcomplex > subunit zeta (4):
- MBI05_g22913_MAGBIO
- MBI05_g35600_MAGBIO
- MBI05_g45251_MAGBIO
- MBI14_g35850_MAGBIO
